Biotin biosynthesis in Enterovirga rhinocerotis

Class: Cofactor biosynthesis. Proteins placed by automatic annotation (unreviewed entries).

Sub-pathway: biotin from 7,8-diaminononanoate
Step 2 of 2: biotin synthase (EC 2.8.1.6). Genes: bioB (EV668_0260, A0A4R7C4R4)
  (4R,5S)-dethiobiotin + (sulfur carrier)-SH + 2 reduced [2Fe-2S]-[ferredoxin] + 2 S-adenosyl-L-methionine = (sulfur carrier)-H + biotin + 2 5'-deoxyadenosine + 2 L-methionine + 2 oxidized [2Fe-2S]-[ferredoxin] [RHEA:22060]
